Organism: Drosophila melanogaster

Inferred computationally, by protein orthology, from the curated human pathway; names of forms and residue numbers follow that pathway's proteins.

Steps in order:

(1) TFAM binds to mitochondrial promoters
Equation: mitochondrial DNA promoter + Homologues of TFAM → TFAM:mitochondrial promoter complex
Compartment: mitochondrial matrix
Where:
  Homologues of TFAM = any of tHMG2(43-246), HmgD(43-246), HmgZ(43-246), TFAM(43-246), tHMG1(43-246)
  TFAM:mitochondrial promoter complex = complex of mitochondrial DNA promoter, Homologues of TFAM
Evidence (PubMed): 7599198, 6697390, 3594571
Next: step 2

(2) Association of TFAM:mt promoter complex with POLRMT:TFB2M
Equation: POLRMT:TFB2M complex + TFAM:mitochondrial promoter complex → POLRMT:TFB2M:TFAM:mitochondrial promoter complex
Compartment: mitochondrial matrix
Where:
  POLRMT:TFB2M complex = complex of POLRMT, TFB2M (mtTFB2)
  POLRMT:TFB2M:TFAM:mitochondrial promoter complex = complex of POLRMT:TFB2M complex, TFAM:mitochondrial promoter complex
Evidence (PubMed): 15526033, 12068295
Leads on, in another pathway, to: Association of mTERF with the termination sequence

Members (7): HmgD, HmgZ, PolrMT, TFAM, mtTFB2, tHMG1, tHMG2

Name of the pathway: Mitochondrial transcription initiation
Reactome R-DME-163282; GO: transcription initiation at mitochondrial promoter (GO:0006391)

Part of: Transcription from mitochondrial promoters

Evidence (PubMed): 12068295, 12496758, 12525854, 11809803, 11041509